Protein biosynthesis > organelle machinery > translation termination > peptide chain release factor (PrfB)
Setaria italica, MapMan bin assignment (PLAZA 5.0)

Identifier: 17.7.5.2
Parent bin: Protein biosynthesis > organelle machinery > translation termination

Genes assigned to this bin (3):
- Seita.2G344600
- Seita.3G263600
- Seita.9G430900
